L-alanine degradation via dehydrogenase pathway in Streptomyces aurantiacus JA 4570

Class: Amino-acid degradation. Proteins placed by automatic annotation (unreviewed entries).

Sub-pathway: NH(3) and pyruvate from L-alanine
Step 1 of 1: alanine dehydrogenase (EC 1.4.1.1). Genes: STRAU_2314 (S3ZM74)
  L-alanine + NAD(+) + H2O = pyruvate + NH4(+) + NADH + H(+) [RHEA:18405]
